Tricarboxylic acid cycle in Drosophila persimilis

Class: Carbohydrate metabolism. Proteins placed by automatic annotation (unreviewed entries).

Sub-pathway: isocitrate from oxaloacetate
Step 1 of 2: citrate synthase (unknown stereospecificity) (EC 2.3.3.16); citrate (Si)-synthase (EC 2.3.3.1). Genes: Dper\GL26854 (Dper_GL26854, B4H2K1)
  oxaloacetate + acetyl-CoA + H2O = citrate + CoA + H(+) [RHEA:16845]
Step 2 of 2: aconitate hydratase (EC 4.2.1.3). Genes: Dper\GL25895 (Dper_GL25895, B4GJJ6), Dper\GL12556 (Dper_GL12556, B4GLE7)
  citrate = D-threo-isocitrate [RHEA:10336]

Sub-pathway: succinate from succinyl-CoA (ligase route)
Step 1 of 1: succinate--CoA ligase (ADP-forming) (EC 6.2.1.5); succinate--CoA ligase (GDP-forming) (EC 6.2.1.4). Genes: Dper\GL21555 (Dper_GL21555, B4GFU8), Dper\GL25295 (Dper_GL25295, B4GS06), Dper\GL14403 (Dper_GL14403, B4GTR3)
  succinate + ATP + CoA = succinyl-CoA + ADP + phosphate [RHEA:17661]
  GTP + succinate + CoA = succinyl-CoA + GDP + phosphate [RHEA:22120]
Step 1 of 1: succinate--CoA ligase (GDP-forming) (EC 6.2.1.4). Genes: Dper\GL12039 (Dper_GL12039, B4H3D0)
  GTP + succinate + CoA = succinyl-CoA + GDP + phosphate [RHEA:22120]

Sub-pathway: fumarate from succinate (eukaryal route)
Step 1 of 1: succinate dehydrogenase (EC 1.3.5.1). Genes: Dper\GL11120 (Dper_GL11120, B4GC97), Dper\GL11254 (Dper_GL11254, B4GDN2), Dper\GL21331 (Dper_GL21331, B4HB54)
  a quinone + succinate = fumarate + a quinol [RHEA:40523]

Not placed at a step:
Other members. Genes: Dper\GL19182 (Dper_GL19182, B4G7L6), Dper\GL25074 (Dper_GL25074, B4GQW3), Dper\GL24850 (Dper_GL24850, B4GRX7), Dper\GL13348 (Dper_GL13348, B4H329), Dper\GL15602 (Dper_GL15602, B4IS57)
